Photosynthesis > photophosphorylation > linear electron flow > ferredoxin-NADP reductase (FNR) activity
Brachypodium distachyon, MapMan bin assignment (PLAZA 5.0)

Identifier: 1.1.5.2
Parent bin: Photosynthesis > photophosphorylation > linear electron flow
Child terms with annotated genes: Photosynthesis > photophosphorylation > linear electron flow > ferredoxin-NADP reductase (FNR) activity > ferredoxin-NADP oxidoreductase (2); Photosynthesis > photophosphorylation > linear electron flow > ferredoxin-NADP reductase (FNR) activity > FNR membrane-tethering (2); Photosynthesis > photophosphorylation > linear electron flow > ferredoxin-NADP reductase (FNR) activity > FNR-regulatory protein (LIR1) (1)

Photosynthesis > photophosphorylation > linear electron flow > ferredoxin-NADP reductase (FNR) activity > ferredoxin-NADP oxidoreductase (2):
- LOC100824314 (ferredoxin--NADP reductase, leaf isozyme 1, chloroplastic)
- LOC100844703 (ferredoxin--NADP reductase, leaf isozyme 1, chloroplastic)

Photosynthesis > photophosphorylation > linear electron flow > ferredoxin-NADP reductase (FNR) activity > FNR membrane-tethering (2):
- LOC100834133 (protein TIC 62, chloroplastic)
- LOC100831350 (protein THYLAKOID RHODANESE-LIKE, chloroplastic)

Photosynthesis > photophosphorylation > linear electron flow > ferredoxin-NADP reductase (FNR) activity > FNR-regulatory protein (LIR1) (1):
- LOC100844175 (light-regulated protein, chloroplastic)
